EMBL GEMs Pseudomonas marincola JCM 14761: Valine, leucine, and isoleucine metabolism
Organism: Pseudomonas marincola JCM 14761
20 reactions and 19 genes.
The model file names no subsystems; reactions are grouped by the subsystem or pathway that their identifiers have in BiGG, VMH, KEGG or MetaCyc, so a group may be only a fragment of its pathway.

1. 3-hydroxyisobutyryl-CoA hydrolase (3HBCOAHL), EC 3.1.2.4
   H2O + (S)-3-Hydroxyisobutyryl-CoA => Coenzyme A + H+ + 3-Hydroxy-2-methylpropanoate  (cytosol)
   Genes: WP_069898606.1

2. 3-hydroxyisobutyrate dehydrogenase (HIBDkt), EC 1.1.1.35
   Nicotinamide adenine dinucleotide + 3-Hydroxy-2-methylpropanoate => H+ + Nicotinamide adenine dinucleotide - reduced + (S)-Methylmalonate semialdehyde  (cytosol)
   Genes: WP_069901012.1 or WP_090513503.1

3. Acetolactate synthase (ACLS), EC 2.2.1.6
   H+ + 2 Pyruvate => (S)-2-Acetolactate + CO2  (cytosol)
   Genes: WP_069897919.1 and WP_069898531.1

4. Ketol-acid reductoisomerase (2,3-dihydroxy-3-methylbutanoate) (KARA1), EC 1.1.1.86
   (R)-2,3-Dihydroxy-3-methylbutanoate + Nicotinamide adenine dinucleotide phosphate <=> (S)-2-Acetolactate + H+ + Nicotinamide adenine dinucleotide phosphate - reduced  (cytosol)
   Genes: WP_069897917.1

5. Acyl CoA dehydrogenase  isobutyryl CoA (ACOADH2), EC 1.3.99.2
   O2 + 2 Isobutyryl-CoA => 2 H2O + 2 2-Methylprop-2-enoyl-CoA  (cytosol)
   Genes: WP_023048089.1 or WP_090514906.1

6. Dihydroxy-acid dehydratase (2,3-dihydroxy-3-methylbutanoate) (DHAD1), EC 4.2.1.9
   (R)-2,3-Dihydroxy-3-methylbutanoate => 3-Methyl-2-oxobutanoate + H2O  (cytosol)
   Genes: WP_069900437.1 or WP_069902307.1

7. 2-isopropylmalate synthase (IPPS), EC 2.3.3.13
   3-Methyl-2-oxobutanoate + Acetyl-CoA + H2O => 3-Carboxy-3-hydroxy-4-methylpentanoate + Coenzyme A + H+  (cytosol)
   Genes: WP_090514018.1 or WP_090514526.1

8. 2-isopropylmalate hydratase (IPPMIb), EC 4.2.1.33
   2-Isopropylmaleate + H2O <=> 3-Carboxy-3-hydroxy-4-methylpentanoate  (cytosol)
   Genes: WP_069899069.1 and WP_090508635.1

9. Valine dehydrogenase (VALDHr), EC 1.4.1.23, 1.4.1.9
   H2O + Nicotinamide adenine dinucleotide + L-Valine <=> 3-Methyl-2-oxobutanoate + H+ + Nicotinamide adenine dinucleotide - reduced + Ammonium  (cytosol)
   Genes: WP_090508754.1

10. Valine transaminase (VALTA), EC 2.6.1.6
   2-Oxoglutarate + L-Valine <=> 3-Methyl-2-oxobutanoate + L-Glutamate  (cytosol)
   Genes: WP_069898329.1

11. Isoleucine transaminase (ILETA), EC 2.6.1.42
   2-Oxoglutarate + L-Isoleucine <=> (S)-3-Methyl-2-oxopentanoate + L-Glutamate  (cytosol)
   Genes: WP_069898329.1

12. Leucine transaminase (irreversible) (LEUTAi), EC 2.6.1.67
   4-Methyl-2-oxopentanoate + L-Glutamate => 2-Oxoglutarate + L-Leucine  (cytosol)
   Genes: WP_069898329.1

13. L leucine dehydrogenase (LLEUDr), EC 1.4.1.9
   H2O + L-Leucine + Nicotinamide adenine dinucleotide <=> 4-Methyl-2-oxopentanoate + H+ + Nicotinamide adenine dinucleotide - reduced + Ammonium  (cytosol)
   Genes: WP_090508754.1

14. 3-isopropylmalate dehydrogenase (IPMD), EC 1.1.1.85
   3-Carboxy-2-hydroxy-4-methylpentanoate + Nicotinamide adenine dinucleotide => 3-Carboxy-4-methyl-2-oxopentanoate + H+ + Nicotinamide adenine dinucleotide - reduced  (cytosol)
   Genes: WP_069899699.1

15. 2-Oxo-4-methyl-3-carboxypentanoate decarboxylation (OMCDC), EC 1.1.1.85
   3-Carboxy-4-methyl-2-oxopentanoate + H+ => 4-Methyl-2-oxopentanoate + CO2  (cytosol)
   Genes: none (spontaneous)

16. 3-isopropylmalate dehydratase (IPPMIa), EC 4.2.1.33
   3-Carboxy-2-hydroxy-4-methylpentanoate <=> 2-Isopropylmaleate + H2O  (cytosol)
   Genes: WP_069899069.1 and WP_090508635.1

17. L-threonine deaminase (THRD_L), EC 4.3.1.19
   L-Threonine => 2-Oxobutanoate + Ammonium  (cytosol)
   Genes: WP_069902650.1 or WP_090514990.1

18. 2-aceto-2-hydroxybutanoate synthase (ACHBS), EC 2.2.1.6
   2-Oxobutanoate + H+ + Pyruvate => (S)-2-Aceto-2-hydroxybutanoate + CO2  (cytosol)
   Genes: WP_069897919.1 and WP_069898531.1

19. Ketol-acid reductoisomerase (2-Acetolactate) (KARA2), EC 1.1.1.86
   (S)-2-Aceto-2-hydroxybutanoate + H+ + Nicotinamide adenine dinucleotide phosphate - reduced <=> (R)-2,3-Dihydroxy-3-methylpentanoate + Nicotinamide adenine dinucleotide phosphate  (cytosol)
   Genes: WP_069897917.1

20. Dihydroxy-acid dehydratase (2,3-dihydroxy-3-methylpentanoate) (DHAD2), EC 4.2.1.9
   (R)-2,3-Dihydroxy-3-methylpentanoate => (S)-3-Methyl-2-oxopentanoate + H2O  (cytosol)
   Genes: WP_069900437.1 or WP_069902307.1